Polyketide sugar unit biosynthesis - Actinoalloteichus hoggarensis
KEGG pathway ahg00523
Organism: Actinoalloteichus hoggarensis (Prokaryotes > Bacteria > Actinomycetota > Actinoalloteichus)
Projected from a reference pathway through KEGG orthologs, so not all of it need apply to this organism.
Class: Metabolism > Metabolism of terpenoids and polyketides

[dTDP-L-Rha biosynthesis, Glc-1P => dTDP-L-Rha (module M00793, complete in this genome)]
1. D-Glucose 1-phosphate => dTDP-glucose. dTTP + D-Glucose 1-phosphate <=> Diphosphate + dTDP-glucose (R02328, EC 2.7.7.24). Catalysed by glucose-1-phosphate thymidylyltransferase: rmlA2 (AHOG_15125), rmlA1 (AHOG_02675).
2. dTDP-glucose => dTDP-4-oxo-6-deoxy-D-glucose. dTDP-glucose <=> dTDP-4-oxo-6-deoxy-D-glucose + H2O (R06513, EC 4.2.1.46). Catalysed by dTDP-glucose 4,6-dehydratase: strE1 (AHOG_09740), strE2 (AHOG_24585).
3. dTDP-4-oxo-6-deoxy-D-glucose <=> dTDP-4-dehydro-beta-L-rhamnose (R06514, EC 5.1.3.13). Catalysed by dTDP-4-dehydrorhamnose 3,5-epimerase: rmlC (AHOG_26585).
4. dTDP-4-dehydro-beta-L-rhamnose => dTDP-L-rhamnose. dTDP-L-rhamnose + NADP+ <=> dTDP-4-dehydro-beta-L-rhamnose + NADPH + H+ (R02777, EC 1.1.1.133). Catalysed by dTDP-4-dehydrorhamnose reductase: rmlD (AHOG_24580).

[dTDP-L-megosamine biosynthesis (module M00800, partly present)]
1. dTDP-4-oxo-6-deoxy-D-glucose => dTDP-3,4-dioxo-2,6-dideoxy-D-glucose. dTDP-4-oxo-6-deoxy-D-glucose <=> dTDP-3,4-dioxo-2,6-dideoxy-D-glucose + H2O (R05518, EC 4.2.1.159). Catalysed by dTDP-4-dehydro-6-deoxy-alpha-D-glucopyranose 2,3-dehydratase: AHOG_15160, AHOG_15195, AHOG_05435.
2. dTDP-3,4-dioxo-2,6-dideoxy-D-glucose => dTDP-3-amino-2,3,6-trideoxy-4-keto-D-glucose. dTDP-3,4-dioxo-2,6-dideoxy-D-glucose + L-Glutamate <=> dTDP-3-amino-2,3,6-trideoxy-4-keto-D-glucose + 2-Oxoglutarate (R06631, EC 2.6.1.-). Catalysed by dTDP-3-amino-2,3,6-trideoxy-4-keto-D-glucose/dTDP-3-amino-3,4,6-trideoxy-alpha-D-glucose/dTDP-2,6-dideoxy-D-kanosamine transaminase: fdtB1 (AHOG_05440).
3. dTDP-3-amino-2,3,6-trideoxy-4-keto-D-glucose => dTDP-3-N,N-dimethylamino-2,3,6-trideoxy-4-keto-D-glucose. Reaction R11045. No gene is listed for this step.
4. dTDP-3-N,N-dimethylamino-2,3,6-trideoxy-4-keto-D-glucose <=> dTDP-3-N,N-dimethylamino-4-oxo-2,3,6-trideoxy-L-allose (R11046, EC 5.1.3.-). Catalysed by 5-epimerase: novW1 (AHOG_05430).
5. dTDP-3-N,N-dimethylamino-4-oxo-2,3,6-trideoxy-L-allose => dTDP-L-megosamine. Reaction R11047. No gene is listed for this step.

[dTDP-D-desosamine biosynthesis (module M00797, partly present)]
1. dTDP-4-oxo-6-deoxy-D-glucose => dTDP-4-amino-4,6-dideoxy-D-glucose. Reaction R02773. No gene is listed for this step.
2. dTDP-4-amino-4,6-dideoxy-D-glucose => dTDP-3-oxo-4,6-dideoxy-D-glucose. Reaction R08583. No gene is listed for this step.
3. dTDP-3-oxo-4,6-dideoxy-D-glucose => dTDP-3-amino-3,4,6-trideoxy-D-glucose. dTDP-3-oxo-4,6-dideoxy-D-glucose + L-Glutamate <=> dTDP-3-amino-3,4,6-trideoxy-D-glucose + 2-Oxoglutarate (R06426, EC 2.6.1.106). Catalysed by dTDP-3-amino-3,4,6-trideoxy-alpha-D-glucose transaminase: fdtB2 (AHOG_15460); dTDP-3-amino-2,3,6-trideoxy-4-keto-D-glucose/dTDP-3-amino-3,4,6-trideoxy-alpha-D-glucose/dTDP-2,6-dideoxy-D-kanosamine transaminase: fdtB1.
4. dTDP-3-amino-3,4,6-trideoxy-D-glucose => dTDP-D-desosamine. dTDP-3-amino-3,4,6-trideoxy-D-glucose + 2 S-Adenosyl-L-methionine <=> dTDP-D-desosamine + 2 S-Adenosyl-L-homocysteine (R06427, EC 2.1.1.234). Catalysed by dTDP-3-amino-3,4,6-trideoxy-alpha-D-glucopyranose N,N-dimethyltransferase: desVI (AHOG_15450).

[Further reactions]
  dTDP-3-methyl-4-oxo-2,6-dideoxy-D-glucose <=> dTDP-3-methyl-4-oxo-2,6-dideoxy-L-allose (R08934, EC 5.1.3.-). Catalysed by 5-epimerase: novW1.
  dTDP-4-oxo-2,6-dideoxy-D-allose <=> dTDP-4-oxo-2,6-dideoxy-L-mannose (R06433, EC 5.1.3.-). Catalysed by 5-epimerase: novW1.
  dTDP-3,4-dioxo-2,6-dideoxy-D-glucose => dTDP-4-oxo-2,6-dideoxy-D-glucose. dTDP-3,4-dioxo-2,6-dideoxy-D-glucose + NADPH + H+ <=> dTDP-4-oxo-2,6-dideoxy-D-glucose + NADP+ (R05526, EC 1.1.1.384). Catalysed by dTDP-3,4-didehydro-2,6-dideoxy-alpha-D-glucose 3-reductase: afr3 (AHOG_15155), gfo1 (AHOG_15190).
  dTDP-3-oxo-2,6-dideoxy-D-glucose <=> dTDP-2,6-dideoxy-D-kanosamine (R08928). Catalysed by dTDP-3-amino-2,3,6-trideoxy-4-keto-D-glucose/dTDP-3-amino-3,4,6-trideoxy-alpha-D-glucose/dTDP-2,6-dideoxy-D-kanosamine transaminase: fdtB1.

[Modules complete in this genome]
  dTDP-L-Rha biosynthesis, Glc-1P => dTDP-L-Rha (M00793)
